One subsystem of Minicystis-rosea (paromita98/RECONSTRUCTION-OF-GENOME-SCALE-METABOLIC-MODEL), a genome-scale metabolic model of Minicystis rosea: 3 reactions.

1. L-serine ammonia-lyase, EC 4.3.1.17, 4.2.1.13
   L-Serine → Pyruvate + NH3  (cytosol)
   KEGG R00220, R00223; MetaNetX MNXR104339

2. L-Serine hydro-lyase (deaminating), EC 4.3.1.17, 4.2.1.13
   L-Serine ⇌ H2O + Dehydroalanine  (cytosol)
   KEGG R00590; MetaNetX MNXR104344

3. 2-Aminoacrylate aminohydrolase, EC 4.3.1.17, 4.2.1.13
   H2O + Dehydroalanine → Pyruvate + NH3  (cytosol)
   KEGG R08698; MetaNetX MNXR94778

Subsystem: L-serine degradation